Tryptophan metabolism - Pseudoalteromonas phenolica
KEGG pathway pphe00380
Organism: Pseudoalteromonas phenolica (Prokaryotes > Bacteria > other Gammaproteobacteria > Pseudoalteromonas)
Genes are placed on KEGG's reference pathway by orthology. The organism may not use every step.
Class: Metabolism > Amino acid metabolism

Reactions
- 3-Hydroxy-L-kynurenine => 3-Hydroxyanthranilate. 3-Hydroxy-L-kynurenine + H2O <=> 3-Hydroxyanthranilate + L-Alanine (R02668, EC 3.7.1.3). Catalysed by kynureninase: PP2015_1087.
- 3-Hydroxyanthranilate => Cinnavalininate. 2 3-Hydroxyanthranilate + 4 Oxygen <=> Cinnavalininate + 2 Superoxide + 2 Hydrogen peroxide + 2 H+ (R02670, EC 1.11.1.21, 1.11.1.6). Catalysed by catalase: PP2015_3672; catalase-peroxidase: PP2015_3416.
- (Indol-3-yl)acetamide => Indole-3-acetate. (Indol-3-yl)acetamide + H2O <=> Indole-3-acetate + Ammonia (R03096, EC 3.5.1.4). Catalysed by amidase: PP2015_2204.
- L-Formylkynurenine => Formylanthranilate. L-Formylkynurenine + H2O <=> Formylanthranilate + L-Alanine (R03936, EC 3.7.1.3). Catalysed by kynureninase: PP2015_1087.
- L-Kynurenine => Anthranilate. L-Kynurenine + H2O <=> Anthranilate + L-Alanine (R00987, EC 3.7.1.3). Catalysed by kynureninase: PP2015_1087.
- 2-Oxoadipate => Glutaryl-CoA. 2-Oxoadipate + CoA + NAD+ <=> Glutaryl-CoA + CO2 + NADH + H+ (R01933, EC 1.2.1.-). Catalysed by dihydrolipoyl dehydrogenase: PP2015_2473; 2-oxoglutarate dehydrogenase E2 component (dihydrolipoamide succinyltransferase): PP2015_1757.
- Crotonoyl-CoA => (S)-3-Hydroxybutanoyl-CoA. (S)-3-Hydroxybutanoyl-CoA <=> Crotonoyl-CoA + H2O (R03026, EC 4.2.1.17). Catalysed by 3-hydroxyacyl-CoA dehydrogenase / enoyl-CoA hydratase / 3-hydroxybutyryl-CoA epimerase: PP2015_2389; 3-hydroxyacyl-CoA dehydrogenase / enoyl-CoA hydratase / 3-hydroxybutyryl-CoA epimerase / enoyl-CoA isomerase: PP2015_10.
- (S)-3-Hydroxybutanoyl-CoA => Acetoacetyl-CoA. (S)-3-Hydroxybutanoyl-CoA + NAD+ <=> Acetoacetyl-CoA + NADH + H+ (R01975, EC 1.1.1.35). Catalysed by 3-hydroxyacyl-CoA dehydrogenase / enoyl-CoA hydratase / 3-hydroxybutyryl-CoA epimerase: PP2015_2389; 3-hydroxyacyl-CoA dehydrogenase / enoyl-CoA hydratase / 3-hydroxybutyryl-CoA epimerase / enoyl-CoA isomerase: PP2015_10.
- Acetoacetyl-CoA => Acetyl-CoA. 2 Acetyl-CoA <=> CoA + Acetoacetyl-CoA (R00238, EC 2.3.1.9). Catalysed by acetyl-CoA C-acetyltransferase: PP2015_1689.

Compounds on the reference map, across all species
Acetyl-CoA; L-Tryptophan; Anthranilate; 2-Oxoadipate; L-Kynurenine; Indolepyruvate; Acetoacetyl-CoA; Tryptamine; Indole; Glutaryl-CoA; 3-Hydroxyanthranilate; Indole-3-acetaldehyde; 5-Hydroxy-L-tryptophan; Serotonin; Crotonoyl-CoA; Indole-3-acetate; Indole-3-ethanol; N-Acetylserotonin; 7,8-Dihydroxykynurenate; (S)-3-Hydroxybutanoyl-CoA; 7,8-Dihydro-7,8-dihydroxykynurenate; 4-(2-Aminophenyl)-2,4-dioxobutanoate; Melatonin; 4-Hydroxy-2-quinolinecarboxylic acid; 2-Aminophenol; 2-Aminophenoxazin-3-one; N-Acetylisatin; 2-Aminomuconate; N-Acetylindoxyl; Xanthurenic acid; (Indol-3-yl)acetamide; L-Formylkynurenine; 2,3-Dihydroxyindole; Indole-3-acetaldehyde oxime; 3-Indoleacetonitrile; 3-Hydroxy-L-kynurenine; (Indol-3-yl)glycolaldehyde; gamma-Oxalocrotonate; 2-Formylaminobenzaldehyde; Quinolinate; 2-Aminomuconate semialdehyde; 2-Amino-3-carboxymuconate semialdehyde; 5-Hydroxyindoleacetaldehyde; 5-Hydroxyindoleacetate; 3-Hydroxykynurenamine; 4,8-Dihydroxyquinoline; 5-Hydroxykynurenamine; 4,6-Dihydroxyquinoline; Cinnavalininate; 5-(3'-Carboxy-3'-oxopropenyl)-4,6-dihydroxypicolinate; Formyl-N-acetyl-5-methoxykynurenamine; 6-Hydroxymelatonin; 3-Methylindolepyruvate; 4-(2-Amino-3-hydroxyphenyl)-2,4-dioxobutanoate; 5-Hydroxyindolepyruvate; Formyl-5-hydroxykynurenamine; 5-Hydroxy-N-formylkynurenine; 5-Hydroxykynurenine; 4-(2-Amino-5-hydroxyphenyl)-2,4-dioxobutanoate; Formylanthranilate; 5-(2'-Formylethyl)-4,6-dihydroxypicolinate; 5-(2'-Carboxyethyl)-4,6-dihydroxypicolinate; 5-(3'-Carboxy-3'-oxopropyl)-4,6-dihydroxypicolinate; Indoxyl; 5-Methoxytryptamine; 5-Methoxyindoleacetate; 6-Hydroxykynurenate; 8-Methoxykynurenate; 3-Methoxyanthranilate; 5-Hydroxyindoleacetylglycine; 3-Methyldioxyindole; 2-Formaminobenzoylacetate; Glucobrassicin; N-Methylserotonin; N-Methyltryptamine; Skatole; Picolinic acid; Indolylmethylthiohydroximate; Indolylmethyl-desulfoglucosinolate; S-(Indolylmethylthiohydroximoyl)-L-cysteine; N-Hydroxyl-tryptamine; (R)-(Indol-3-yl)lactate; 2-Oxoindole-3-acetate

Related pathways
- Glycolysis / Gluconeogenesis; Benzoate degradation; Phenylalanine, tyrosine and tryptophan biosynthesis; Aminobenzoate degradation; Nicotinate and nicotinamide metabolism
